Nitrate reduction (assimilation) in Xylaria multiplex

Class: Nitrogen metabolism. Proteins placed by automatic annotation (unreviewed entries).

Member: nitrite reductase [NAD(P)H] (EC 1.7.1.4); nitrite reductase (NADH) (EC 1.7.1.15). Genes: GQX73_g9890 (A0A7C8MJ64)
  NH4(+) + 3 NAD(+) + 2 H2O = nitrite + 3 NADH + 5 H(+) [RHEA:24628]
  NH4(+) + 3 NADP(+) + 2 H2O = nitrite + 3 NADPH + 5 H(+) [RHEA:24632]
